A KEGG organism pathway
Organism: Mesoflavibacter sp. HG96 (Prokaryotes > Bacteria > Bacteroidota > Mesoflavibacter)
Genes are placed on KEGG's reference pathway by orthology. The organism may not use every step.
Only part of this genome's gene assignments is listed here.

## Reaction sequence 1
(1) Sulfate <=> Adenylyl sulfate. ATP + Sulfate <=> Diphosphate + Adenylyl sulfate (R00529, EC 2.7.7.4). Catalysed by sulfate adenylyltransferase subunit 1: C7H62_1069; sulfate adenylyltransferase subunit 2: C7H62_1070.
(2) Adenylyl sulfate => 3'-Phosphoadenylyl sulfate. ATP + Adenylyl sulfate <=> ADP + 3'-Phosphoadenylyl sulfate (R00509, EC 2.7.1.25). Catalysed by adenylylsulfate kinase: C7H62_1071.
(3) 3'-Phosphoadenylyl sulfate => Sulfite. Thioredoxin + 3'-Phosphoadenylyl sulfate <=> Thioredoxin disulfide + Sulfite + Adenosine 3',5'-bisphosphate (R02021, EC 1.8.4.8). Catalysed by phosphoadenosine phosphosulfate reductase: C7H62_0592, C7H62_1824.
(4) Sulfite <=> Hydrogen sulfide. Hydrogen sulfide + 3 NADP+ + 3 H2O <=> Sulfite + 3 NADPH + 3 H+ (R00858, EC 1.8.1.2). Catalysed by sulfite reductase (NADPH) flavoprotein alpha-component: C7H62_1232. Alternatively: Hydrogen sulfide + 6 Oxidized ferredoxin + 3 H2O <=> Sulfite + 6 Reduced ferredoxin + 6 H+ (R00859, EC 1.8.7.1). Catalysed by sulfite reductase (ferredoxin): C7H62_0591.

## Further reactions
  L-Serine => O-Acetyl-L-serine. L-Serine + Acetyl-CoA <=> O-Acetyl-L-serine + CoA (R00586, EC 2.3.1.30). Catalysed by serine O-acetyltransferase: C7H62_0587, C7H62_1967.
  3'-Phosphoadenylyl sulfate => Adenylyl sulfate. 3'-Phosphoadenylyl sulfate + H2O <=> Adenylyl sulfate + Orthophosphate (R00508, EC 3.1.3.7). Catalysed by 3'(2'), 5'-bisphosphate nucleotidase: C7H62_1073; bifunctional oligoribonuclease and PAP phosphatase NrnA: C7H62_0233.
  O-Succinyl-L-homoserine + Hydrogen sulfide => Succinate + L-Homocysteine. O-Succinyl-L-homoserine + Hydrogen sulfide <=> L-Homocysteine + Succinate (R01288, EC 2.5.1.-). Catalysed by O-succinylhomoserine sulfhydrylase: C7H62_0594.
  Thiosulfate => Sulfite. Thiosulfate + Cyanide ion <=> Sulfite + Thiocyanate (R01931, EC 2.8.1.1). Catalysed by thiosulfate/3-mercaptopyruvate sulfurtransferase: C7H62_2418.

This pathway is Sulfur metabolism - Mesoflavibacter sp. HG96.
KEGG pathway mesq00920
Class: Metabolism > Energy metabolism

Sulfur is an essential element for life and the metabolism of organic sulfur compounds plays an important role in the global sulfur cycle. Sulfur occurs in various oxidation states ranging from +6 in sulfate to -2 in sulfide (H2S). Sulfate reduction can occur in both an energy consuming assimilatory pathway and an energy producing dissimilatory pathway. The assimilatory pathway, which is found in a wide range of organisms, produces reduced sulfur compounds for the biosynthesis of S-containing amino acids and does not lead to direct excretion of sulfide. In the dissimilatory pathway, which is restricted to obligatory anaerobic bacterial and archaeal lineages, sulfate (or sulfur) is the terminal electron acceptor of the respiratory chain producing large quantities of inorganic sulfide. Both pathways start from the activation of sulfate by reaction with ATP to form adenylyl sulfate (APS). In the assimilatory pathway APS is converted to 3'-phosphoadenylyl sulfate (PAPS) and then reduced to sulfite, and sulfite is further reduced to sulfide by the assimilatory sulfite reductase. In the dissimilatory pathway APS is directly reduced to sulfite, and sulfite is further reduced to sulfide by the dissimilatory sulfite reductase. The capacity for oxidation of sulfur is quite widespread among bacteria and archaea, comprising phototrophs and chemolithoautotrophs. The SOX (sulfur-oxidation) system is a well-known sulfur oxidation pathway and is found in both photosynthetic and non-photosynthetic sulfur-oxidizing bacteria. Green sulfur bacteria and purple sulfur bacteria carry out anoxygenic photosynthesis with reduced sulfur compounds such as sulfide and elemental sulfur, as well as thiosulfate (in some species with the SOX system), as the electron donor for photoautotrophic growth. In some chemolithoautotrophic sulfur oxidizers (such as Thiobacillus denitrificans), it has been suggested that dissimilatory sulfur reduction enzymes operate in the reverse direction, forming a sulfur oxidation pathway from sulfite to APS and then to sulfate.

## Modules complete in this genome
  Assimilatory sulfate reduction, sulfate => H2S (M00176)
